Menaquinone biosynthesis in Sinorhizobium terangae

Class: Quinol/quinone metabolism. Proteins placed by automatic annotation (unreviewed entries).

Sub-pathway: menaquinol from 1,4-dihydroxy-2-naphthoate
Step 2 of 2: demethylmenaquinone methyltransferase (EC 2.1.1.163); 2-methoxy-6-polyprenyl-1,4-benzoquinol methylase (EC 2.1.1.201). Genes: ubiE (GHK62_30025, A0A6N7LMF2)
  a 2-demethylmenaquinol + S-adenosyl-L-methionine = a menaquinol + S-adenosyl-L-homocysteine + H(+) [RHEA:42640]
  a 2-methoxy-6-(all-trans-polyprenyl)benzene-1,4-diol + S-adenosyl-L-methionine = a 5-methoxy-2-methyl-3-(all-trans-polyprenyl)benzene-1,4-diol + S-adenosyl-L-homocysteine + H(+) [RHEA:28286]
